A KEGG organism pathway
Organism: Rickettsia bellii RML369-C (Prokaryotes > Bacteria > Alphaproteobacteria > Rickettsia)
Projected from a reference pathway through KEGG orthologs, so not all of it need apply to this organism.

## Reactions
  Glycine => L-Serine. 5,10-Methylenetetrahydrofolate + Glycine + H2O <=> Tetrahydrofolate + L-Serine (R00945, EC 2.1.2.1). Catalysed by glycine hydroxymethyltransferase: glyA (RBE_1308).
  Oxaloacetate => (S)-Malate. (S)-Malate + NAD+ <=> Oxaloacetate + NADH + H+ (R00342, EC 1.1.1.37). Catalysed by malate dehydrogenase: mdh (RBE_0644).
  Acetate <=> Acetyl phosphate. ATP + Acetate <=> ADP + Acetyl phosphate (R00315, EC 2.7.2.1). Catalysed by acetate kinase: ackA (RBE_1212).
  Acetyl phosphate <=> Acetyl-CoA. Acetyl-CoA + Orthophosphate <=> CoA + Acetyl phosphate (R00230, EC 2.3.1.8). Catalysed by phosphate acetyltransferase: RBE_1211.
  (2R)-3-Sulfolactate => 3-Sulfopyruvate. (2R)-3-Sulfolactate + NAD+ <=> 3-Sulfopyruvate + NADH + H+ (R07136, EC 1.1.1.37). Catalysed by malate dehydrogenase: mdh.
  L-Serine => 5,10-Methylenetetrahydromethanopterin. L-Serine + 5,6,7,8-Tetrahydromethanopterin <=> 5,10-Methylenetetrahydromethanopterin + Glycine + H2O (R09099, EC 2.1.2.1). Catalysed by glycine hydroxymethyltransferase: glyA.

The pathway described above: Methane metabolism - Rickettsia bellii RML369-C
KEGG pathway rbe00680
Class: Metabolism > Energy metabolism

Methane is metabolized principally by methanotrophs and methanogens in the global carbon cycle. Methanotrophs consume methane as the only source of carbon, while methanogens produce methane as a metabolic byproduct. Methylotrophs, which are microorganisms that can obtain energy for growth by oxidizing one-carbon compounds, such as methanol and methane, are situated between methanotrophs and methanogens. Methanogens can obtain energy for growth by converting a limited number of substrates to methane under anaerobic conditions. Three types of methanogenic pathways are known: CO2 to methane, methanol to methane, and acetate to methane. Methanogens use 2-mercaptoethanesulfonate (CoM; coenzyme M) as the terminal methyl carrier in methanogenesis and have four enzymes for CoM biosynthesis. Coenzyme B-Coenzyme M heterodisulfide reductase (Hdr), requiring for the final reaction steps of methanogenic pathway, is divided into two types: cytoplasmic HdrABC in most methanogens and membrane-bound HdrED in Methanosarcina species. In methanotrophs and methyltrophs methane is oxidized to form formaldehyde, which is at the diverging point for further oxidation to CO2 for energy source and assimilation for biosynthesis. There are three pathways that convert formaldehyde to C2 or C3 compounds: serine pathway, ribulose monophosphate pathway, and xylulose monophosphate pathway. The first two pathways are found in prokaryotes and the third is found in yeast. As a special case of methylotrophs, various amines can be used as carbon sources in trimethylamine metabolism.
